Organism: Flavobacterium rhamnosiphilum. Proteins placed by automatic annotation (unreviewed entries).

Sub-pathway: 2-dehydro-3-deoxy-D-gluconate from pectin
Step 4 of 5: 5-dehydro-4-deoxy-D-glucuronate isomerase (EC 5.3.1.17). Genes: kduI (E0I26_08135, A0A4R5F8Z3)
  5-dehydro-4-deoxy-D-glucuronate = 3-deoxy-D-glycero-2,5-hexodiulosonate [RHEA:23896]

Pathway: pectin degradation (glycan metabolism) in Flavobacterium rhamnosiphilum.
